# Protein modification > phosphorylation > protein serine/threonine phosphatase superfamily > PPP Fe-Zn-dependent phosphatase families > PP2A-class  phosphatase complexes

Organism: Lactuca sativa
Source: MapMan bin assignment (PLAZA 5.0)

Protein modification > phosphorylation > protein serine/threonine phosphatase superfamily > PPP Fe-Zn-dependent phosphatase families > PP2A-class  phosphatase complexes > scaffold component A (3):
- Lsat_1_v5_gn_3_59680
- Lsat_1_v5_gn_4_18660
- Lsat_1_v5_gn_8_38881

Protein modification > phosphorylation > protein serine/threonine phosphatase superfamily > PPP Fe-Zn-dependent phosphatase families > PP2A-class  phosphatase complexes > regulatory component B (5):
- Lsat_1_v5_gn_3_24241
- Lsat_1_v5_gn_5_133880
- Lsat_1_v5_gn_1_36320
- Lsat_1_v5_gn_4_95740
- Lsat_1_v5_gn_5_15200

Protein modification > phosphorylation > protein serine/threonine phosphatase superfamily > PPP Fe-Zn-dependent phosphatase families > PP2A-class  phosphatase complexes > regulatory component B1 (13):
Lsat_1_v5_gn_0_17361, Lsat_1_v5_gn_1_51441, Lsat_1_v5_gn_2_93621, Lsat_1_v5_gn_3_110460, Lsat_1_v5_gn_5_11840, Lsat_1_v5_gn_5_99261, Lsat_1_v5_gn_6_28240, Lsat_1_v5_gn_7_92840, Lsat_1_v5_gn_8_18681, Lsat_1_v5_gn_8_59680, Lsat_1_v5_gn_8_94141, Lsat_1_v5_gn_9_106561, Lsat_1_v5_gn_9_69720

Protein modification > phosphorylation > protein serine/threonine phosphatase superfamily > PPP Fe-Zn-dependent phosphatase families > PP2A-class  phosphatase complexes > regulatory component B2 (6):
Lsat_1_v5_gn_0_621, Lsat_1_v5_gn_2_108341, Lsat_1_v5_gn_2_7960, Lsat_1_v5_gn_3_27301, Lsat_1_v5_gn_5_52860, Lsat_1_v5_gn_8_24801

Protein modification > phosphorylation > protein serine/threonine phosphatase superfamily > PPP Fe-Zn-dependent phosphatase families > PP2A-class  phosphatase complexes > catalytic component C (8):
Lsat_1_v5_gn_1_89941, Lsat_1_v5_gn_2_54221, Lsat_1_v5_gn_3_50160, Lsat_1_v5_gn_4_41960, Lsat_1_v5_gn_4_8160, Lsat_1_v5_gn_6_52221, Lsat_1_v5_gn_8_160621, Lsat_1_v5_gn_8_161760

Identifier: 18.4.25.1.2
Parent bin: Protein modification > phosphorylation > protein serine/threonine phosphatase superfamily > PPP Fe-Zn-dependent phosphatase families
Child terms with annotated genes: Protein modification > phosphorylation > protein serine/threonine phosphatase superfamily > PPP Fe-Zn-dependent phosphatase families > PP2A-class  phosphatase complexes > scaffold component A (3); Protein modification > phosphorylation > protein serine/threonine phosphatase superfamily > PPP Fe-Zn-dependent phosphatase families > PP2A-class  phosphatase complexes > regulatory component B (5); Protein modification > phosphorylation > protein serine/threonine phosphatase superfamily > PPP Fe-Zn-dependent phosphatase families > PP2A-class  phosphatase complexes > regulatory component B1 (13); Protein modification > phosphorylation > protein serine/threonine phosphatase superfamily > PPP Fe-Zn-dependent phosphatase families > PP2A-class  phosphatase complexes > regulatory component B2 (6); Protein modification > phosphorylation > protein serine/threonine phosphatase superfamily > PPP Fe-Zn-dependent phosphatase families > PP2A-class  phosphatase complexes > catalytic component C (8)
